# Sphingolipid metabolism - Chelonus insularis
KEGG pathway cins00600
Organism: Chelonus insularis (Eukaryotes > Animals > Insects > Hymenoptera)
Derived from the reference map by orthology, which does not show that the pathway is active here.
Class: Metabolism > Lipid metabolism

Sphingosine biosynthesis (module M00099, complete in this genome)
1. Palmitoyl-CoA => 3-Dehydrosphinganine. Palmitoyl-CoA + L-Serine <=> 3-Dehydrosphinganine + CoA + CO2 (R01281, EC 2.3.1.50). Catalysed by serine palmitoyltransferase: lace (118065407), Spt-I (118072256).
2. 3-Dehydrosphinganine => Sphinganine. Sphinganine + NADP+ <=> 3-Dehydrosphinganine + NADPH + H+ (R02978, EC 1.1.1.102). Catalysed by 3-dehydrosphinganine reductase: Kdsr (118069641).
3. Sphinganine => Dihydroceramide. Acyl-CoA + Sphinganine <=> CoA + Dihydroceramide (R06517, EC 2.3.1.291). Catalysed by sphingoid base N-palmitoyltransferase: schlank (118068585).
4. Dihydroceramide => N-Acylsphingosine. Dihydroceramide + 2 Ferrocytochrome b5 + Oxygen + 2 H+ <=> N-Acylsphingosine + 2 Ferricytochrome b5 + 2 H2O (R06519, EC 1.14.19.17). Catalysed by sphingolipid 4-desaturase/C4-monooxygenase: ifc (118071178).
5. N-Acylsphingosine => Sphingosine. N-Acylsphingosine + H2O <=> Fatty acid + Sphingosine (R01494, EC 3.5.1.23). Catalysed by alkaline ceramidase: 118064041, bwa (118072882); neutral ceramidase: CDase (118073474).

Sphingosine degradation (module M00100, complete in this genome)
1. Sphingosine => Sphingosine 1-phosphate. Sphingosine + ATP <=> Sphingosine 1-phosphate + ADP (R01926, EC 2.7.1.91). Catalysed by sphingosine kinase: Sk2 (118069568).
2. Sphingosine 1-phosphate => Ethanolamine phosphate. Sphingosine 1-phosphate <=> Ethanolamine phosphate + Hexadecenal (R06516, EC 4.1.2.27). Catalysed by sphinganine-1-phosphate aldolase: Sply (118069610).

Further reactions
N-Acylsphingosine => Glucosylceramide. UDP-glucose + N-Acylsphingosine <=> UDP + Glucosylceramide (R01497, EC 2.4.1.80). Catalysed by ceramide glucosyltransferase: GlcT (118072353).
Dihydroceramide => Sphinganine. Dihydroceramide + H2O <=> Fatty acid + Sphinganine (R06518, EC 3.5.1.23). Catalysed by neutral ceramidase: CDase.
Sphinganine => Sphinganine 1-phosphate. ATP + Sphinganine <=> ADP + Sphinganine 1-phosphate (R02976, EC 2.7.1.91). Catalysed by sphingosine kinase: Sk2.
Sphinganine 1-phosphate => Ethanolamine phosphate. Sphinganine 1-phosphate <=> Ethanolamine phosphate + Hexadecanal (R02464, EC 4.1.2.27). Catalysed by sphinganine-1-phosphate aldolase: Sply.
Sphinganine 1-phosphate => Sphinganine. Sphinganine 1-phosphate + H2O <=> Sphinganine + Orthophosphate (R06520, EC 3.1.3.4). Catalysed by phospholipid phosphatase: wun (118063861).
Phytoceramide => Phytosphingosine. Phytoceramide + H2O <=> Fatty acid + Phytosphingosine (R06528, EC 3.5.1.23). Catalysed by neutral ceramidase: CDase.
N-Acylsphingosine => Ceramide 1-phosphate. ATP + N-Acylsphingosine <=> ADP + Ceramide 1-phosphate (R01495, EC 2.7.1.138). Catalysed by ceramide kinase: Cerk (118068567).
Ceramide 1-phosphate => N-Acylsphingosine. Ceramide 1-phosphate + H2O <=> N-Acylsphingosine + Orthophosphate (R06522, EC 3.1.3.4). Catalysed by phospholipid phosphatase: wun.
Sphingomyelin => N-Acylsphingosine. Sphingomyelin + H2O <=> N-Acylsphingosine + Choline phosphate (R02541, EC 3.1.4.12). Catalysed by sphingomyelin phosphodiesterase: 118065893, 118069417; sphingomyelin phosphodiesterase 4: 118074544.
N-Acylsphingosine <=> Sphingomyelin. N-Acylsphingosine + Phosphatidylcholine <=> Sphingomyelin + 1,2-Diacyl-sn-glycerol (R08969, EC 2.7.8.27). Catalysed by sphingomyelin synthase / ceramide phosphoethanolamine synthase / phosphatidylethanolamine phospholipase C: 118072811.
N-Acylsphingosine => Ceramide phosphoethanolamine. Phosphatidylethanolamine + N-Acylsphingosine <=> Ceramide phosphoethanolamine + 1,2-Diacyl-sn-glycerol (R13541, EC 2.7.8.48). Catalysed by sphingomyelin synthase / ceramide phosphoethanolamine synthase / phosphatidylethanolamine phospholipase C: 118072811; ceramide phosphoethanolamine synthase / phosphatidylethanolamine phospholipase C: SMSr (118068720).
Sphingosine => N-Acylsphingosine. Acyl-CoA + Sphingosine <=> CoA + N-Acylsphingosine (R01496, EC 2.3.1.291). Catalysed by sphingoid base N-palmitoyltransferase: schlank.
Glucosylceramide => N-Acylsphingosine. Glucosylceramide + H2O <=> D-Glucose + N-Acylsphingosine (R01498, EC 3.2.1.45). Catalysed by glucosylceramidase: 118069187; non-lysosomal glucosylceramidase: 118064711.
Lactosylceramide => Glucosylceramide. Lactosylceramide + H2O <=> Glucosylceramide + D-Galactose (R03355, EC 3.2.1.23). Catalysed by beta-galactosidase: 118070875, 118070876.
Gangliotriaosylceramide-II3 sulfate => Lactosylceramide sulfate. Gangliotriaosylceramide-II3 sulfate + H2O <=> Lactosylceramide sulfate + N-Acetyl-D-galactosamine (R12963, EC 3.2.1.52). Catalysed by hexosaminidase: Hexo2 (118066944), 118068502, Hexo1 (118071890).
Sphingosine 1-phosphate => Sphingosine. Sphingosine 1-phosphate + H2O <=> Sphingosine + Orthophosphate (R06521, EC 3.1.3.4). Catalysed by phospholipid phosphatase: wun.
Globoside => alpha-D-Galactosyl-(1->4)-beta-D-galactosyl-(1->4)-beta-D-glucosyl-(1<->1)-ceramide. alpha-D-Galactosyl-(1->4)-beta-D-galactosyl-(1->4)-beta-D-glucosyl-(1<->1)-ceramide + N-Acetyl-D-galactosamine <=> Globoside + H2O (R04184, EC 3.2.1.52). Catalysed by hexosaminidase: Hexo2, 118068502, Hexo1.
D-Galactosyl-N-acetyl-D-galactosaminyl-(N-acetylneuraminyl)-D-galactosyl-D-glucosylceramide => N-Acetyl-D-galactosaminyl-(N-acetylneuraminyl)-D-galactosyl-D-glucosylceramide. D-Galactosyl-N-acetyl-D-galactosaminyl-(N-acetylneuraminyl)-D-galactosyl-D-glucosylceramide + H2O <=> N-Acetyl-D-galactosaminyl-(N-acetylneuraminyl)-D-galactosyl-D-glucosylceramide + D-Galactose (R04633, EC 3.2.1.23). Catalysed by beta-galactosidase: 118070875, 118070876.
N-Acetyl-D-galactosaminyl-(N-acetylneuraminyl)-D-galactosyl-D-glucosylceramide => GM3. N-Acetyl-D-galactosaminyl-(N-acetylneuraminyl)-D-galactosyl-D-glucosylceramide + H2O <=> GM3 + N-Acetyl-D-galactosamine (R04586, EC 3.2.1.52). Catalysed by hexosaminidase: Hexo2, 118068502, Hexo1.
GA1 => GA2. GA1 + H2O <=> GA2 + D-Galactose (R05112, EC 3.2.1.23). Catalysed by beta-galactosidase: 118070875, 118070876.
GA2 => Lactosylceramide. GA2 + H2O <=> Lactosylceramide + N-Acetyl-D-galactosamine (R03492, EC 3.2.1.52). Catalysed by hexosaminidase: Hexo2, 118068502, Hexo1.
D-Glucosylsphingosine => Sphingosine. D-Glucosylsphingosine + H2O <=> D-Glucose + Sphingosine (R13178, EC 3.2.1.45). Catalysed by glucosylceramidase: 118069187; non-lysosomal glucosylceramidase: 118064711.

Modules complete in this genome
Sphingosine biosynthesis (M00099)
Sphingosine degradation (M00100)
Ceramide biosynthesis (M00094)
